Pathway: Nonribosomal peptide structures - Xenorhabdus poinarii
KEGG pathway xpo01054
Organism: Xenorhabdus poinarii (Prokaryotes > Bacteria > Enterobacteria > Xenorhabdus)
Derived from the reference map by orthology, which does not show that the pathway is active here.
Class: Metabolism > Metabolism of terpenoids and polyketides

## Genes
* XPG1_1926: putative aspartate racemase [K01779; EC 5.1.1.13]

## Compounds on the reference map, across all species
L-Serine; Viomycin; Bleomycin B2; Microcystin LR; Gramicidin S; Pristinamycin IA; Mycosubtilin; Tyrocidine; Fengycin; Surfactin; Lichenysin D; Iturin A; Bacillomycin D; Syringomycin; Bacitracin A; Aminomalonyl-[acp]; Colibactin
